EMBL GEMs Streptomyces caatingaensis CMAA 1322: Pyrimidine metabolism
Organism: Streptomyces caatingaensis CMAA 1322
3 reactions and 3 genes.
The model file names no subsystems; reactions are grouped by the subsystem or pathway that their identifiers have in BiGG, VMH, KEGG or MetaCyc, so a group may be only a fragment of its pathway.

- CTP + H+ + H2O → Ammonium + UTP in the cytosol. DCTP deaminase (EC 3.5.4.13), encoded by WP_049719174.1.
- DUMP + H+ + 5,10-Methylenetetrahydrofolate + NADPH → DTMP + NADP+ + 5,6,7,8-Tetrahydrofolate in the cytosol. Thymidylate synthase (FAD dependent) (EC 2.1.1.148), encoded by WP_049717465.1.
- ITP + Uridine → H+ + IDP + UMP in the cytosol. Uridine kinase (ITP:Uridine) (EC 2.7.1.48), encoded by WP_049716640.1.